# Dmpk
Organism: Mus musculus (translated from human by orthology)
Modification: phosphorylation
Protein name: Myotonin-protein kinase

Substrates and sites (the sources may list a subunit or partner of the modifying enzyme):
- Pln: Ser16 [Reactome, dbPTM; PMID 15598648]
- Ppp1r12a: Thr694 [HPRD, KEA, PhosphoSite, phosphoELM; PMID 10601309, 11931630, 12220642, 12600888, 18077418, 18212344, 18669648, 18767875, 11384979, 12563012, 12919947]; Thr698 [HPRD, KEA, PhosphoSite, phosphoELM; PMID 10601309, 11931630, 12220642, 12600888, 18077418, 18212344, 18669648, 18767875, 11384979, 12563012, 12919947]
- Srf: Thr155 [SIGNOR; PMID 12809504]